Pathway: ABC transporters - Pseudomonas azotoformans
KEGG pathway pazo02010
Organism: Pseudomonas azotoformans (Prokaryotes > Bacteria > other Gammaproteobacteria > Pseudomonas)
Derived from the reference map by orthology, which does not show that the pathway is active here.
Class: Environmental Information Processing > Membrane transport

Interactions and regulation (reference wiring, genes placed by orthology)
Sulfate/Thiosulfate is linked to the complex of AYR47_08100 [cysA] + AYR47_08095 [cysW] + AYR47_08090 [cysU] + AYR47_16130 [cysP] (relation type not given).
Orthophosphate is linked to the complex of AYR47_06380 [pstB]/AYR47_23065 [pstB] + AYR47_06385 [pstA]/AYR47_23070 [pstA] + AYR47_06390 [pstC]/AYR47_23075 [pstC] + AYR47_06395 [pstS]/AYR47_23080 [pstS]/AYR47_26250 [pstS] (relation type not given).
L-Lysine/L-Arginine/L-Ornithine is linked to the complex of AYR47_12085 [argT] + AYR47_13775 [hisQ]/AYR47_17545 [hisQ] + AYR47_13770 [hisM]/AYR47_17540 [hisM] + AYR47_13760 [hisP]/AYR47_17535 [hisP] (relation type not given).
Orthophosphoric monoester is linked to the complex of AYR47_16040 [phnC] + AYR47_16050 [phnE] + AYR47_16045 [phnD] (relation type not given).
L-Histidine is linked to the complex of AYR47_13760 [hisP]/AYR47_17535 [hisP] + AYR47_13775 [hisQ]/AYR47_17545 [hisQ] + AYR47_13770 [hisM]/AYR47_17540 [hisM] + AYR47_13780 [hisJ]/AYR47_17550 [hisJ] (relation type not given).
Taurine is linked to the complex of tauB + AYR47_08335 [tauC] + tauA (relation type not given).
Alkanesulfonate is linked to the complex of ssuB group (ssuB, AYR47_07720 [ssuB], AYR47_19410 [ssuB], AYR47_21495 [ssuB], AYR47_25040 [ssuB]) + ssuC group (ssuC, AYR47_07725 [ssuC], AYR47_17830 [ssuC], AYR47_19405 [ssuC], AYR47_21500 [ssuC], AYR47_25045 [ssuC]) + AYR47_05465 [ssuA] group (AYR47_05465 [ssuA], AYR47_07715 [ssuA], AYR47_17835 [ssuA], AYR47_19355 [ssuA], AYR47_20605 [ssuA], AYR47_21505 [ssuA], AYR47_25050 [ssuA], AYR47_25060 [ssuA], AYR47_25065 [ssuA], AYR47_25170 [ssuA], AYR47_27185 [ssuA], AYR47_27975 [ssuA], AYR47_30960 [ssuA]) (relation type not given).
L-Glutamate/L-Aspartate is linked to the complex of AYR47_12970 [gltL] + AYR47_12980 [gltJ] + AYR47_12975 [gltK] + AYR47_12985 [gltI] (relation type not given).
Octopine/Nopaline is linked to the complex of AYR47_02335 [occQ] + AYR47_02330 [occM] + AYR47_02350 [occT] (relation type not given).
Fe3+ is linked to the complex of AYR47_05235 [afuC]/AYR47_13015 [afuC] + AYR47_05230 [afuB]/AYR47_05550 [afuB]/AYR47_09825 [afuB] + AYR47_05225 [afuA]/AYR47_05555 [afuA]/AYR47_09830 [afuA] (relation type not given).
Molybdate is linked to the complex of AYR47_22895 [modC] + AYR47_22890 [modB] + AYR47_14710 [modA]/AYR47_22885 [modA] (relation type not given).
L-Cystine is linked to the complex of AYR47_08270 [tcyC] + AYR47_08275 [tcyB] + AYR47_05340 [tcyA]/AYR47_08280 [tcyA] (relation type not given).
L-Amino acid is linked to the complex of AYR47_12290 [aapM] + AYR47_12285 [aapQ] + AYR47_01480 [aapJ]/AYR47_12280 [aapJ] (relation type not given).
Putrescine is linked to the complex of AYR47_05395 [potI] + AYR47_05405 [potG] + AYR47_05410 [potF] group (AYR47_05410 [potF], AYR47_05415 [potF], AYR47_06475 [potF], AYR47_16485 [potF], AYR47_18650 [potF], AYR47_19635 [potF], AYR47_22050 [potF], AYR47_24265 [potF], AYR47_27220 [potF]) + AYR47_05400 [potH] (relation type not given).
L-Arginine/L-Ornithine is linked to the complex of AYR47_30600 [aotP] + AYR47_30615 [aotQ] + AYR47_30610 [aotM] + AYR47_18365 [aotJ]/AYR47_30620 [aotJ] (relation type not given).
Maltose/Maltodextrin is linked to AYR47_21050 [malK]/AYR47_31090 [msmX] (relation type not given).
Betaine/Choline/L-Proline is linked to the complex of AYR47_04570 [proV]/AYR47_08960 [proV] + AYR47_04565 [proW]/AYR47_08955 [proW] + AYR47_04520 [proX] group (AYR47_04520 [proX], AYR47_04560 [proX], AYR47_07200 [proX], AYR47_08950 [proX], AYR47_08990 [proX], AYR47_16215 [proX], AYR47_18250 [proX], AYR47_19790 [proX], AYR47_20410 [proX], AYR47_30965 [proX]) (relation type not given).
Betaine/Choline/L-Proline is linked to the complex of AYR47_11385 [opuA] + AYR47_11390 [opuBD]/AYR47_11400 [opuBD] + AYR47_11395 [opuC] (relation type not given).
Galactose oligosaccharide/Cyclomaltodextrin/Maltodextrin is linked to AYR47_21050 [malK]/AYR47_31090 [msmX] (relation type not given).
L-Lysine/L-Arginine/L-Ornithine is linked to the complex of AYR47_08695 [putative lysine/arginine/ornithine/histidine/octopine transport system permease protein] + AYR47_08705 [putative lysine/arginine/ornithine/histidine/octopine transport system ATP-binding protein] + AYR47_08690 [putative lysine/arginine/ornithine/histidine/octopine transport system permease protein] + AYR47_08700 [putative lysine/arginine/ornithine/histidine/octopine transport system substrate-binding protein] (relation type not given).
L-Valine/L-Leucine/L-Isoleucine is linked to the complex of AYR47_09965 [livF] group (AYR47_09965 [livF], AYR47_13955 [livF], AYR47_25145 [livF], AYR47_26060 [livF], AYR47_26615 [livF]) + livG group (livG, AYR47_09960 [livG], AYR47_25150 [livG], AYR47_26080 [livG], AYR47_26610 [livG]) + livM group (livM, AYR47_09955 [livM], AYR47_25155 [livM], AYR47_26070 [livM], AYR47_26605 [livM]) + AYR47_09950 [livH] group (AYR47_09950 [livH], AYR47_13970 [livH], AYR47_25160 [livH], AYR47_26075 [livH], AYR47_26600 [livH]) + AYR47_09945 [livK] group (AYR47_09945 [livK], AYR47_13975 [livK], AYR47_25140 [livK], AYR47_26065 [livK], AYR47_26595 [livK]) (relation type not given).
Melibiose/Raffinose/Isomaltotriose is linked to AYR47_31090 [msmX] (relation type not given).
Mannitol/D-Sorbitol is linked to the complex of AYR47_21050 [malK]/AYR47_31090 [msmX] + AYR47_21055 [smoG] + AYR47_21060 [smoF] + AYR47_19060 [smoE]/AYR47_21065 [smoE] (relation type not given).
D-Methionine is linked to the complex of AYR47_07425 [metN]/AYR47_08240 [metN] + AYR47_07420 [metI]/AYR47_08235 [metI]/AYR47_16840 [metI] + AYR47_07415 [metQ] group (AYR47_07415 [metQ], AYR47_08175 [metQ], AYR47_08245 [metQ], AYR47_16845 [metQ]) (relation type not given).
Urea is linked to the complex of AYR47_10110 [urtE] + AYR47_10115 [urtD] + AYR47_10120 [urtC] + AYR47_10125 [urtB] + AYR47_10130 [urtA] (relation type not given).
Sucrose/Maltose/alpha,alpha-Trehalose is linked to AYR47_31090 [msmX] (relation type not given).
Dipeptide/Heme/5-Aminolevulinate is linked to the complex of AYR47_11420 [dppF] + dppD + AYR47_11430 [dppC] + AYR47_11435 [dppB] + AYR47_06060 [dppA] group (AYR47_06060 [dppA], AYR47_11440 [dppA], AYR47_11450 [dppA], AYR47_11455 [dppA]) (relation type not given).
alpha,alpha-Trehalose/Maltose is linked to AYR47_21050 [malK] (relation type not given).
Cellobiose is linked to AYR47_31090 [msmX] (relation type not given).
alpha-1,5-L-Arabinobiose/alpha-1,5-L-Arabinotriose/alpha-1,5-L-Arabinotetraose is linked to AYR47_31090 [msmX] (relation type not given).
Chitobiose is linked to AYR47_31090 [msmX] (relation type not given).
Phospholipid is linked to the complex of AYR47_07550 [mlaF]/AYR47_11750 [mlaF] + AYR47_07555 [mlaE]/AYR47_11755 [mlaE] + AYR47_11765 [mlaC] + AYR47_07545 [mlaD]/AYR47_11760 [mlaD] + AYR47_11770 [mlaB] (relation type not given).
D-Glucose/D-Mannose is linked to the complex of AYR47_31090 [msmX] + AYR47_31095 [gtsC] + AYR47_31100 [gtsB] + AYR47_31105 [gtsA] (relation type not given).
L-Arabinose is linked to the complex of araG + AYR47_18605 [araH]/AYR47_30210 [araH] + AYR47_18595 [araF]/AYR47_30220 [araF] (relation type not given).
D-Xylose is linked to the complex of AYR47_18425 [xylG] + AYR47_18420 [xylH] + AYR47_18430 [xylF] (relation type not given).
AI-2/D-Ribose/D-Xylose is linked to the complex of AYR47_22255 [rbsA]/AYR47_26660 [rbsA]/AYR47_27350 [rbsA] + AYR47_22260 [rbsC]/AYR47_26655 [rbsC]/AYR47_27345 [rbsC] + AYR47_22265 [rbsB]/AYR47_26665 [rbsB]/AYR47_27355 [rbsB] (relation type not given).
Xylitol is linked to the complex of AYR47_18470 [xltA] + AYR47_18465 [xltB] + AYR47_24395 [xltC] (relation type not given).
myo-Inositol is linked to the complex of AYR47_19745 [inositol transport system ATP-binding protein] + AYR47_19750 [inositol transport system permease protein] + AYR47_18665 [inositol transport system substrate-binding protein]/AYR47_19740 [inositol transport system substrate-binding protein]/AYR47_23715 [inositol transport system substrate-binding protein] (relation type not given).
Glycerol is linked to the complex of AYR47_25260 [glpS] + AYR47_25245 [glpQ] + AYR47_25250 [glpP] + AYR47_25235 [glpV] + AYR47_25255 [glpT] (relation type not given).

Genes
AYR47_16130: thiosulfate transporter subunit [K02048]
AYR47_08085: ABC transporter permease [K23163]
AYR47_08090: sulfate ABC transporter permease [K02046]
AYR47_08095: sulfate ABC transporter permease [K02047]
AYR47_08100: sulfate ABC transporter ATP-binding protein [K02045; EC 7.3.2.3]
tauA (AYR47_05485): taurine ABC transporter substrate-binding protein [K15551]
tauA (AYR47_08345): taurine ABC transporter substrate-binding protein [K15551]
AYR47_08335: taurine ABC transporter permease [K15552]
tauB (AYR47_08340): taurine transporter ATP-binding subunit [K10831; EC 7.6.2.7]
AYR47_05465: ABC transporter substrate-binding protein [K15553]
AYR47_07715: nitrate ABC transporter substrate-binding protein [K15553]
AYR47_17835: nitrate ABC transporter substrate-binding protein [K15553]
AYR47_19355: ABC transporter substrate-binding protein [K15553]
AYR47_20605: aliphatic sulfonate ABC transporter substrate-binding protein [K15553]
AYR47_21505: sulfonate ABC transporter substrate-binding protein [K15553]
AYR47_25050: ABC transporter substrate-binding protein [K15553]
AYR47_25060: ABC transporter substrate-binding protein [K15553]
AYR47_25065: ABC transporter substrate-binding protein [K15553]
AYR47_25170: sulfonate ABC transporter substrate-binding protein [K15553]
AYR47_27185: alkanesulfonate transporter substrate-binding subunit [K15553]
AYR47_27975: alkanesulfonate transporter [K15553]
AYR47_30960: alkanesulfonate transporter substrate-binding subunit [K15553]
ssuC (AYR47_05455): alkanesulfonate transporter permease subunit [K15554]
AYR47_07725: ABC transporter permease [K15554]
AYR47_17830: ABC transporter permease [K15554]
AYR47_19405: ABC transporter permease [K15554]
AYR47_21500: ABC transporter permease [K15554]
AYR47_25045: sulfonate ABC transporter permease [K15554]
ssuB (AYR47_05450): aliphatic sulfonate ABC transporter ATP-binding protein [K15555; EC 7.6.2.14]
AYR47_07720: sulfonate ABC transporter ATP-binding protein [K15555; EC 7.6.2.14]
AYR47_19410: sulfonate ABC transporter ATP-binding protein [K15555; EC 7.6.2.14]
AYR47_21495: sulfonate ABC transporter ATP-binding protein [K15555; EC 7.6.2.14]
AYR47_25040: ABC transporter [K15555; EC 7.6.2.14]
AYR47_14710: molybdenum ABC transporter substrate-binding protein [K02020]
AYR47_22885: molybdate ABC transporter substrate-binding protein [K02020]
AYR47_22890: molybdenum ABC transporter permease [K02018]
AYR47_22895: molybdenum ABC transporter ATP-binding protein [K02017; EC 7.3.2.5]
AYR47_05225: phosphonate ABC transporter substrate-binding protein [K02012]
AYR47_05555: iron ABC transporter substrate-binding protein [K02012]
AYR47_09830: iron ABC transporter substrate-binding protein [K02012]
AYR47_05230: phosphonate ABC transporter permease [K02011]
AYR47_05550: iron ABC transporter permease [K02011]
AYR47_09825: iron ABC transporter permease [K02011]
AYR47_05235: sulfate ABC transporter ATP-binding protein [K02010; EC 7.2.2.7]
AYR47_13015: iron ABC transporter ATP-binding protein [K02010; EC 7.2.2.7]
AYR47_05410: ABC transporter substrate-binding protein [K11073]
AYR47_05415: spermidine/putrescine ABC transporter substrate-binding protein [K11073]
AYR47_06475: ABC transporter substrate-binding protein [K11073]
AYR47_16485: ABC transporter substrate-binding protein [K11073]
AYR47_18650: ABC transporter substrate-binding protein [K11073]
AYR47_19635: ABC transporter substrate-binding protein [K11073]
AYR47_22050: spermidine/putrescine ABC transporter substrate-binding protein [K11073]
AYR47_24265: spermidine/putrescine ABC transporter substrate-binding protein [K11073]
AYR47_27220: spermidine/putrescine ABC transporter substrate-binding protein [K11073]
AYR47_05395: spermidine/putrescine ABC transporter permease [K11074]
AYR47_05400: spermidine/putrescine ABC transporter permease [K11075]
AYR47_05405: transporter [K11076; EC 7.6.2.16]
AYR47_04520: glycine/betaine ABC transporter substrate-binding protein [K02002]
AYR47_04560: glycine/betaine ABC transporter substrate-binding protein [K02002]
AYR47_07200: glycine/betaine ABC transporter substrate-binding protein [K02002]
AYR47_08950: histidine ABC transporter substrate-binding protein [K02002]
AYR47_08990: glycine/betaine ABC transporter substrate-binding protein [K02002]
AYR47_16215: glycine/betaine ABC transporter substrate-binding protein [K02002]
AYR47_18250: glycine/betaine ABC transporter substrate-binding protein [K02002]
AYR47_19790: ABC transporter substrate-binding protein [K02002]
AYR47_20410: glycine/betaine ABC transporter substrate-binding protein [K02002]
AYR47_30965: ABC transporter substrate-binding protein [K02002]
AYR47_04565: choline ABC transporter permease subunit [K02001]
AYR47_08955: ABC transporter permease [K02001]
AYR47_04570: choline ABC transporter ATP-binding protein [K02000; EC 7.6.2.9]
AYR47_08960: hypothetical protein [K02000; EC 7.6.2.9]
AYR47_11395: glycine/betaine ABC transporter substrate-binding protein [K05845]
AYR47_11390: choline ABC transporter permease [K05846]
AYR47_11400: glycine/betaine ABC transporter permease [K05846]
AYR47_11385: glycine/betaine ABC transporter ATP-binding protein [K05847; EC 7.6.2.9]
AYR47_21050: ABC transporter ATP-binding protein [K10111; EC 7.5.2.-]
AYR47_31090: sugar ABC transporter ATP-binding protein [K10112; EC 7.5.2.-]
AYR47_19060: sugar ABC transporter substrate-binding protein [K10227]
AYR47_21065: sugar ABC transporter substrate-binding protein [K10227]
AYR47_21060: sugar ABC transporter permease [K10228]
AYR47_21055: sugar ABC transporter permease [K10229]
AYR47_11765: toluene tolerance protein [K07323]
AYR47_07545: ABC transporter permease [K02067]
AYR47_11760: outer membrane lipid asymmetry maintenance protein MlaD [K02067]
AYR47_07555: ABC transporter permease [K02066]
AYR47_11755: ABC transporter permease [K02066]
AYR47_11770: anti-anti-sigma factor [K07122]
AYR47_07550: ABC transporter ATP-binding protein [K02065]
AYR47_11750: ABC transporter ATP-binding protein [K02065]
AYR47_31105: sugar ABC transporter substrate-binding protein [K17315]
AYR47_31100: sugar ABC transporter permease [K17316]
AYR47_31095: sugar ABC transporter permease [K17317]
AYR47_22265: ABC transporter [K10439]
AYR47_26665: LacI family transcriptional regulator [K10439]
AYR47_27355: LacI family transcriptional regulator [K10439]
AYR47_22260: ribose ABC transporter permease [K10440]
AYR47_26655: ribose ABC transporter permease [K10440]
AYR47_27345: ABC transporter permease [K10440]
AYR47_22255: D-ribose transporter ATP-binding protein [K10441; EC 7.5.2.7]
AYR47_26660: ribonucleotide-diphosphate reductase subunit alpha [K10441; EC 7.5.2.7]
AYR47_27350: sugar ABC transporter ATP-binding protein [K10441; EC 7.5.2.7]
AYR47_27330: ribose pyranase [K06726; EC 5.4.99.62]
AYR47_18595: sugar ABC transporter substrate-binding protein [K10537]
AYR47_30220: sugar ABC transporter substrate-binding protein [K10537]
AYR47_18605: arabinose ABC transporter permease [K10538]
AYR47_30210: arabinose ABC transporter permease [K10538]
araG (AYR47_18600): L-arabinose transporter ATP-binding protein [K10539; EC 7.5.2.12]
araG (AYR47_30215): L-arabinose transporter ATP-binding protein [K10539; EC 7.5.2.12]
AYR47_18430: sugar ABC transporter substrate-binding protein [K10543]
AYR47_18420: sugar ABC transporter permease [K10544]
AYR47_18425: D-xylose ABC transporter ATP-binding protein [K10545; EC 7.5.2.10]
AYR47_24395: sugar ABC transporter substrate-binding protein [K17205]
AYR47_18465: sugar ABC transporter permease [K17206]
AYR47_18470: D-ribose transporter ATP-binding protein [K17207]
AYR47_18665: rhizopine-binding protein [K17213]
AYR47_19740: rhizopine-binding protein [K17213]
AYR47_23715: rhizopine-binding protein [K17213]
AYR47_19750: ABC transporter [K17214]
AYR47_19745: D-ribose transporter ATP-binding protein [K17215]
AYR47_25235: ABC transporter substrate-binding protein [K17321]
AYR47_25250: ABC transporter permease [K17322]
AYR47_25245: sugar ABC transporter permease [K17323]
AYR47_25260: ABC transporter ATP-binding protein [K17324]
AYR47_25255: ABC transporter ATP-binding protein [K17325]
AYR47_06395: phosphate-binding protein [K02040]
AYR47_23080: phosphate ABC transporter substrate-binding protein [K02040]
AYR47_26250: hypothetical protein [K02040]
AYR47_06390: phosphate ABC transporter permease [K02037]
AYR47_23075: phosphate ABC transporter permease [K02037]
AYR47_06385: phosphate ABC transporter permease [K02038]
AYR47_23070: phosphate ABC transporter permease [K02038]
AYR47_06380: phosphate ABC transporter ATP-binding protein [K02036; EC 7.3.2.1]
AYR47_23065: phosphate ABC transporter ATP-binding protein [K02036; EC 7.3.2.1]
AYR47_16045: phosphonate ABC transporter substrate-binding protein [K02044]
AYR47_16050: phosphonate ABC transporter permease [K02042]
AYR47_16040: phosphonate/organophosphate ester transporter subunit [K02041; EC 7.3.2.2]
AYR47_12085: amino acid ABC transporter substrate-binding protein [K10013]
AYR47_13770: amino acid ABC transporter permease [K10015]
AYR47_17540: amino acid ABC transporter permease [K10015]
AYR47_13775: amino acid ABC transporter permease [K10016]
AYR47_17545: amino acid ABC transporter permease [K10016]
AYR47_13760: amino acid transporter [K10017; EC 7.4.2.1]
AYR47_17535: amino acid transporter [K10017; EC 7.4.2.1]
AYR47_13780: ABC transporter substrate-binding protein [K10014]
AYR47_17550: ABC transporter substrate-binding protein [K10014]
AYR47_12985: ABC transporter [K10001]
AYR47_12975: amino acid ABC transporter permease [K10002]
AYR47_12980: amino acid ABC transporter permease [K10003]
AYR47_12970: amino acid ABC transporter ATP-binding protein [K10004; EC 7.4.2.1]
AYR47_02350: ABC transporter substrate-binding protein [K10018]
AYR47_02330: ABC transporter permease [K10019]
AYR47_02335: ABC transporter permease [K10020]
AYR47_01480: amino acid ABC transporter substrate-binding protein [K09969]
AYR47_12280: amino acid ABC transporter substrate-binding protein [K09969]
AYR47_12285: amino acid ABC transporter permease [K09970]
AYR47_12290: amino acid ABC transporter permease [K09971]
AYR47_05340: ABC transporter substrate-binding protein [K02424]
AYR47_08280: cystine transporter subunit [K02424]
AYR47_08275: amino acid ABC transporter permease [K10009]
AYR47_08270: ectoine/hydroxyectoine ABC transporter ATP-binding protein EhuA [K10010; EC 7.4.2.1]
AYR47_18365: ABC transporter substrate-binding protein [K10022]
AYR47_30620: ABC transporter substrate-binding protein [K10022]
AYR47_30610: amino acid ABC transporter permease [K10023]
AYR47_30615: ABC transporter [K10024]
AYR47_30600: amino acid transporter [K10025; EC 7.4.2.1]
AYR47_08700: amino acid ABC transporter [K23055]
AYR47_08695: ABC transporter permease [K23056]
AYR47_08690: ABC transporter permease [K23057]
AYR47_08705: amino acid transporter [K23058; EC 7.4.2.1]
AYR47_09945: branched chain amino acid ABC transporter substrate-binding protein [K01999]
AYR47_13975: leucine ABC transporter subunit substrate-binding protein LivK [K01999]
AYR47_25140: branched chain amino acid ABC transporter substrate-binding protein [K01999]
AYR47_26065: ABC transporter permease [K01999]
AYR47_26595: branched-chain amino acid ABC transporter substrate-binding protein [K01999]
AYR47_09950: branched-chain amino acid transporter permease subunit LivH [K01997]
AYR47_13970: branched-chain amino acid transporter permease subunit LivH [K01997]
AYR47_25160: ABC transporter permease [K01997]
AYR47_26075: ABC transporter permease [K01997]
AYR47_26600: ABC transporter permease [K01997]
AYR47_09955: branched-chain amino acid ABC transporter permease [K01998]
livM (AYR47_13965): branched-chain amino acid ABC transporter permease [K01998]
AYR47_25155: ABC transporter ATP-binding protein [K01998]
AYR47_26070: ABC transporter permease [K01998]
AYR47_26605: ABC transporter permease [K01998]
AYR47_09960: ABC transporter ATP-binding protein [K01995]
livG (AYR47_13960): high-affinity branched-chain amino acid ABC transporter ATP-binding protein LivG [K01995]
AYR47_25150: ABC transporter ATP-binding protein [K01995]
AYR47_26080: ABC transporter ATP-binding protein [K01995]
AYR47_26610: ABC transporter ATP-binding protein [K01995]
AYR47_09965: ABC transporter ATP-binding protein [K01996]
AYR47_13955: ABC transporter ATP-binding protein [K01996]
AYR47_25145: ABC transporter ATP-binding protein [K01996]
AYR47_26060: ABC transporter ATP-binding protein [K01996]
AYR47_26615: ABC transporter ATP-binding protein [K01996]
AYR47_07415: methionine ABC transporter substrate-binding protein [K02073]
AYR47_08175: methionine ABC transporter substrate-binding protein [K02073]
AYR47_08245: methionine ABC transporter substrate-binding protein [K02073]
AYR47_16845: methionine ABC transporter substrate-binding protein [K02073]
AYR47_07420: metal ABC transporter permease [K02072]
AYR47_08235: ABC transporter permease [K02072]
AYR47_16840: metal ABC transporter permease [K02072]
AYR47_07425: methionine ABC transporter ATP-binding protein [K02071]
AYR47_08240: ABC transporter [K02071]
AYR47_10130: branched-chain amino acid ABC transporter substrate-binding protein [K11959]
AYR47_10125: urea ABC transporter permease [K11960]
AYR47_10120: urea ABC transporter permease subunit UrtC [K11961]
AYR47_10115: urea ABC transporter ATP-binding protein UrtD [K11962]
AYR47_10110: urea ABC transporter ATP-binding subunit UrtE [K11963]
AYR47_06060: peptide ABC transporter substrate-binding protein [K12368]
AYR47_11440: peptide ABC transporter substrate-binding protein [K12368]
AYR47_11450: peptide ABC transporter substrate-binding protein [K12368]
AYR47_11455: peptide ABC transporter substrate-binding protein [K12368]
AYR47_11435: peptide ABC transporter permease [K12369]
AYR47_11430: peptide transporter [K12370]
dppD (AYR47_11425): peptide ABC transporter ATP-binding protein [K12371]
AYR47_11420: peptide ABC transporter ATP-binding protein [K12372]
AYR47_20040: hypothetical protein [K13893]
